Pathway: Phosphotransferase system (PTS) - Skermania pinensis
KEGG pathway spin02060
Organism: Skermania pinensis (Prokaryotes > Bacteria > Actinomycetota > Skermania)
The steps and any description are KEGG's general ones. This genome's genes are matched to them by orthology.
Class: Environmental Information Processing > Membrane transport

## Interactions and regulation (reference wiring, genes placed by orthology)
KV203_10480 [ptsI] activates KV203_10500 [ptsH] by phosphorylation.
KV203_10500 [ptsH] activates KV203_10495 [fruA] by phosphorylation.
KV203_10490 [fruK] is linked to beta-D-Fructose 1,6-bisphosphate (relation type not given).

## Genes
KV203_10480: phosphoenolpyruvate--protein phosphotransferase [K08483; EC 2.7.3.9]
KV203_10500: HPr family phosphocarrier protein [K02784]
KV203_10495: fructose-specific PTS transporter subunit EIIC [K02770; EC 2.7.1.202]
KV203_10490: 1-phosphofructokinase family hexose kinase [K00882; EC 2.7.1.56]
